Organism: Pandoraea morbifera. Proteins placed by automatic annotation (unreviewed entries).

Other members. Genes: acpP (PMO31116_01667, A0A5E4TX44)

Pathway: KDO(2)-lipid A biosynthesis (glycolipid biosynthesis) in Pandoraea morbifera.
